Chlorophyll a biosynthesis I

Organism: Triticum dicoccoides
Source: Plant Reactome R-TDI-1119412

Inferred computationally, by protein orthology, from the curated rice pathway; names of forms and residue numbers follow that pathway's proteins.

Parent pathway: Cofactor biosyntheses

Steps:

Step 1: chlorophyllide a+phytyl-PP->chlorophyll a+diphosphate
Inputs: chlorophyllide a + phytyl-PP
Outputs: chlorophyll a + PPi
Compartment: plastid stroma
Enzyme or catalyst: Homologues of chlorophyll synthetase (LOC_OS05G28200.1), chlorophyll synthetase activity (EC 2.5.1.62)
Where:
  phytyl-PP = (E)-3,7,11,15-tetramethylhexadec-2-en-1-yl diphosphate
  Homologues of chlorophyll synthetase (LOC_OS05G28200.1) = any of TRIDC1BG039180, TRIDC1AG033800

Participating genes (2): TRIDC1AG033800, TRIDC1BG039180